Glycerol degradation via glycerol kinase pathway in Entomomonas moraniae

Class: Polyol metabolism. Proteins placed by automatic annotation (unreviewed entries).

Sub-pathway: sn-glycerol 3-phosphate from glycerol
Step 1 of 1: glycerol kinase (EC 2.7.1.30). Genes: glpK (DM558_03815, A0A3S9XC39)
  glycerol + ATP = sn-glycerol 3-phosphate + ADP + H(+) [RHEA:21644]
